# Protein homeostasis > proteolysis > cysteine-type peptidase activities

Organism: Aquilegia oxysepala
Source: MapMan bin assignment (PLAZA 5.0)

Protein homeostasis > proteolysis > cysteine-type peptidase activities > C1-class protease (Papain) (25):
Aqoxy1G01131, Aqoxy1G01245, Aqoxy1G02083, Aqoxy1G02084, Aqoxy2G00146, Aqoxy2G00147, Aqoxy2G00148, Aqoxy2G02612, Aqoxy3G00332, Aqoxy3G00333, Aqoxy3G01121, Aqoxy3G01374, Aqoxy3G03575, Aqoxy4G00437, Aqoxy4G01179, Aqoxy4G01200, Aqoxy4G01964, Aqoxy5G00962, Aqoxy5G01169, Aqoxy5G01516, Aqoxy5G01519, Aqoxy6G01548, Aqoxy6G02434, Aqoxy6G02911, Aqoxy7G03343

Protein homeostasis > proteolysis > cysteine-type peptidase activities > C2-class calcium-activated protease (Phytocalpain) (1):
Aqoxy1G00475

Protein homeostasis > proteolysis > cysteine-type peptidase activities > C13-class asparaginyl endopeptidase (Legumain) (2):
Aqoxy7G00712, Aqoxy7G03932

Protein homeostasis > proteolysis > cysteine-type peptidase activities > C15-class pyrrolidone-carboxylate peptidase (1):
Aqoxy5G02748

Protein homeostasis > proteolysis > cysteine-type peptidase activities > C26-class gamma-glutamyl peptidase (4):
Aqoxy5G01348, Aqoxy7G03272, Aqoxy7G03271, Aqoxy6G00821

Protein homeostasis > proteolysis > cysteine-type peptidase activities > C50-class protease separase (AESP) (3):
Aqoxy7G02142, Aqoxy3G00692, Aqoxy3G00697

Protein homeostasis > proteolysis > cysteine-type peptidase activities > C97-class peptidase (PPPDE) (6):
Aqoxy3G02751, Aqoxy6G01028, Aqoxy7G03486, Aqoxy2G03890, Aqoxy7G03745, Aqoxy5G04090

Identifier: 19.4.1
Parent bin: Protein homeostasis > proteolysis
Child terms with annotated genes: Protein homeostasis > proteolysis > cysteine-type peptidase activities > C1-class protease (Papain) (25); Protein homeostasis > proteolysis > cysteine-type peptidase activities > C2-class calcium-activated protease (Phytocalpain) (1); Protein homeostasis > proteolysis > cysteine-type peptidase activities > C13-class asparaginyl endopeptidase (Legumain) (2); Protein homeostasis > proteolysis > cysteine-type peptidase activities > C15-class pyrrolidone-carboxylate peptidase (1); Protein homeostasis > proteolysis > cysteine-type peptidase activities > C26-class gamma-glutamyl peptidase (4); Protein homeostasis > proteolysis > cysteine-type peptidase activities > C50-class protease separase (AESP) (3); Protein homeostasis > proteolysis > cysteine-type peptidase activities > C97-class peptidase (PPPDE) (6)
